Target: Eri2
Organism: Mus musculus (translated from human by orthology)
Evidence: text mining, prediction, high-throughput screens or automatic expansion of pathway diagrams; not curated as such by hand
Identifier: Q9D405

Text-mined or predicted regulation:
Transcription factors without a cited paper, each regulates transcription of Eri2: Cebpa, Ctcf, Egr1, Fos, Foxa1, Gata3, Hnf4a, Spi1, Stat1, Tfap2c [PAZAR, DoRothEA confidence D]; E2f1 [PAZAR, ReMap, DoRothEA confidence B]; E2f4 [ENCODE-proximal, PAZAR, ReMap, DoRothEA confidence B]; Elk1 [HOCOMOCO, JASPAR, ReMap, DoRothEA confidence C]; Sin3a [ENCODE-proximal]; Srf, Zhx2 [ReMap, DoRothEA confidence D]